A KEGG organism pathway
Organism: Plautia stali symbiont (Prokaryotes > Bacteria > Enterobacteria > unclassified Enterobacteriaceae)
Projected from a reference pathway through KEGG orthologs, so not all of it need apply to this organism.
Only part of this genome's gene assignments is listed here.

## Reaction sequence 1 (genes listed for only part of it)
Step 1: D-Glyceraldehyde 3-phosphate + Pyruvate <=> 1-Deoxy-D-xylulose 5-phosphate. Pyruvate + D-Glyceraldehyde 3-phosphate <=> 1-Deoxy-D-xylulose 5-phosphate + CO2 (R05636, EC 2.2.1.7). Catalysed by 1-deoxy-D-xylulose-5-phosphate synthase: E05_49030.
Step 2: 1-Deoxy-D-xylulose 5-phosphate => 2-C-Methyl-D-erythritol 4-phosphate. 2-C-Methyl-D-erythritol 4-phosphate + NADP+ <=> 1-Deoxy-D-xylulose 5-phosphate + NADPH + H+ (R05688, EC 1.1.1.267). Catalysed by 1-deoxy-D-xylulose-5-phosphate reductoisomerase: E05_03030.
Step 3: 2-C-Methyl-D-erythritol 4-phosphate => 4-(Cytidine 5'-diphospho)-2-C-methyl-D-erythritol. 2-C-Methyl-D-erythritol 4-phosphate + CTP <=> 4-(Cytidine 5'-diphospho)-2-C-methyl-D-erythritol + Diphosphate (R05633, EC 2.7.7.60). Catalysed by 2-C-methyl-D-erythritol 4-phosphate cytidylyltransferase: E05_45100.
Step 4: 4-(Cytidine 5'-diphospho)-2-C-methyl-D-erythritol => 2-Phospho-4-(cytidine 5'-diphospho)-2-C-methyl-D-erythritol. 4-(Cytidine 5'-diphospho)-2-C-methyl-D-erythritol + ATP <=> 2-Phospho-4-(cytidine 5'-diphospho)-2-C-methyl-D-erythritol + ADP (R05634, EC 2.7.1.148). Catalysed by 4-diphosphocytidyl-2-C-methyl-D-erythritol kinase: E05_14200.
Step 5: 2-Phospho-4-(cytidine 5'-diphospho)-2-C-methyl-D-erythritol => 2-C-Methyl-D-erythritol 2,4-cyclodiphosphate. 2-Phospho-4-(cytidine 5'-diphospho)-2-C-methyl-D-erythritol <=> 2-C-Methyl-D-erythritol 2,4-cyclodiphosphate + CMP (R05637, EC 4.6.1.12). Catalysed by 2-C-methyl-D-erythritol 2,4-cyclodiphosphate synthase: E05_45110.
Step 6: 2-C-Methyl-D-erythritol 2,4-cyclodiphosphate => 1-Hydroxy-2-methyl-2-butenyl 4-diphosphate. Reaction R08689 or R10859.
Step 7: 1-Hydroxy-2-methyl-2-butenyl 4-diphosphate => Isopentenyl diphosphate. 1-Hydroxy-2-methyl-2-butenyl 4-diphosphate + 2 Reduced ferredoxin + 2 H+ <=> Isopentenyl diphosphate + 2 Oxidized ferredoxin + H2O (R05884, EC 1.17.7.4). Catalysed by 4-hydroxy-3-methylbut-2-en-1-yl diphosphate reductase: E05_44320.
Step 8: Isopentenyl diphosphate <=> Dimethylallyl diphosphate (R01123, EC 5.3.3.2). Catalysed by isopentenyl-diphosphate Delta-isomerase: E05_09120.

## Reaction sequence 2
Step 1: Dimethylallyl diphosphate + Isopentenyl diphosphate => Geranyl diphosphate. Dimethylallyl diphosphate + Isopentenyl diphosphate <=> Diphosphate + Geranyl diphosphate (R01658, EC 2.5.1.1). Catalysed by farnesyl diphosphate synthase: E05_49020; geranylgeranyl diphosphate synthase, type II: E05_04230.
Step 2: Geranyl diphosphate + Isopentenyl diphosphate => trans,trans-Farnesyl diphosphate. Geranyl diphosphate + Isopentenyl diphosphate <=> Diphosphate + trans,trans-Farnesyl diphosphate (R02003, EC 2.5.1.10). Catalysed by farnesyl diphosphate synthase: E05_49020; geranylgeranyl diphosphate synthase, type II: E05_04230.
Step 3: trans,trans-Farnesyl diphosphate + Isopentenyl diphosphate => Geranylgeranyl diphosphate. trans,trans-Farnesyl diphosphate + Isopentenyl diphosphate <=> Diphosphate + Geranylgeranyl diphosphate (R02061, EC 2.5.1.29). Catalysed by geranylgeranyl diphosphate synthase, type II: E05_04230.

## Further reactions
* 1-Hydroxy-2-methyl-2-butenyl 4-diphosphate => Dimethylallyl diphosphate. Dimethylallyl diphosphate + 2 Oxidized ferredoxin + H2O <=> 1-Hydroxy-2-methyl-2-butenyl 4-diphosphate + 2 Reduced ferredoxin + 2 H+ (R08210, EC 1.17.7.4). Catalysed by 4-hydroxy-3-methylbut-2-en-1-yl diphosphate reductase: E05_44320.
* trans,trans-Farnesyl diphosphate => di-trans,poly-cis-Undecaprenyl diphosphate. trans,trans-Farnesyl diphosphate + 8 Isopentenyl diphosphate <=> di-trans,poly-cis-Undecaprenyl diphosphate + 8 Diphosphate (R06447, EC 2.5.1.31). Catalysed by undecaprenyl diphosphate synthase: E05_03040.
* trans,trans-Farnesyl diphosphate => all-trans-Octaprenyl diphosphate. trans,trans-Farnesyl diphosphate + 5 Isopentenyl diphosphate <=> all-trans-Octaprenyl diphosphate + 5 Diphosphate (R09248, EC 2.5.1.90). Catalysed by octaprenyl-diphosphate synthase: E05_19490.

The pathway described above: Terpenoid backbone biosynthesis - Plautia stali symbiont
KEGG pathway psts00900
Class: Metabolism > Metabolism of terpenoids and polyketides

## Modules complete in this genome
* C10-C20 isoprenoid biosynthesis, bacteria (M00364)
* C5 isoprenoid biosynthesis, non-mevalonate pathway (M00096)
